Photosynthesis > photophosphorylation > photosystem I > PS-I complex > component PsaJ
Solanum lycopersicum, MapMan bin assignment (MapMan store resource 539)

Identifier: 1.1.4.2.10
Parent bin: Photosynthesis > photophosphorylation > photosystem I > PS-I complex

Genes assigned to this bin (2):
- psaJ (photosystem I subunit IX)
- Solyc01g067760
